A KEGG organism pathway
Organism: Macrococcus psychrotolerans (Prokaryotes > Bacteria > Bacilli > Macrococcus)
Projected from a reference pathway through KEGG orthologs, so not all of it need apply to this organism.
Only part of this genome's gene assignments is listed here.

Reactions:
5-Oxoproline => L-Glutamate. ATP + 5-Oxoproline + 2 H2O <=> ADP + Orthophosphate + L-Glutamate (R00251, EC 3.5.2.9). Catalysed by 5-oxoprolinase (ATP-hydrolysing) subunit A: QA539_07895.
NADPH + Glutathione disulfide => NADP+ + Glutathione. 2 Glutathione + NADP+ <=> Glutathione disulfide + NADPH + H+ (R00115, EC 1.8.1.7). Catalysed by glutathione reductase (NADPH): QA539_09000.
Glutathione => Glutathione disulfide. Hydrogen peroxide + 2 Glutathione <=> Glutathione disulfide + 2 H2O (R00274, EC 1.11.1.9). Catalysed by glutathione peroxidase: QA539_04955.
NADP+ => NADPH. Isocitrate + NADP+ <=> 2-Oxoglutarate + CO2 + NADPH + H+ (R00267, EC 1.1.1.42). Catalysed by isocitrate dehydrogenase: icd (QA539_07125).
NADP+ => NADPH. 6-Phospho-D-gluconate + NADP+ <=> D-Ribulose 5-phosphate + CO2 + NADPH + H+ (R01528, EC 1.1.1.44). Catalysed by 6-phosphogluconate dehydrogenase: gndA (QA539_05985).
NADP+ => NADPH. beta-D-Glucose 6-phosphate + NADP+ <=> D-Glucono-1,5-lactone 6-phosphate + NADPH + H+ (R02736, EC 1.1.1.363, 1.1.1.49). Catalysed by glucose-6-phosphate 1-dehydrogenase: zwf (QA539_05970).
Putrescine => Spermidine. S-Adenosylmethioninamine + Putrescine <=> 5'-Methylthioadenosine + Spermidine (R01920, EC 2.5.1.16). Catalysed by spermidine synthase: speE (QA539_08845).
Cadaverine => Aminopropylcadaverine. S-Adenosylmethioninamine + Cadaverine <=> 5'-Methylthioadenosine + Aminopropylcadaverine (R08359, EC 2.5.1.16). Catalysed by spermidine synthase: speE.

This pathway is Glutathione metabolism - Macrococcus psychrotolerans.
KEGG pathway mpsh00480
Class: Metabolism > Metabolism of other amino acids
